DNA replication in Erwinia piriflorinigrans CFBP 5888

Class: Genetic information processing. Proteins placed by automatic annotation (unreviewed entries).

Member: ribonucleoside-diphosphate reductase (EC 1.17.4.1). Genes: nrdA (EPIR_2443, V5Z9U6), nrdF (EPIR_2764, V5ZAR4), nrdE (EPIR_2763, V5ZB39)
  a 2'-deoxyribonucleoside 5'-diphosphate + [thioredoxin]-disulfide + H2O = a ribonucleoside 5'-diphosphate + [thioredoxin]-dithiol [RHEA:23252]
Other members. Genes: nrdB (EPIR_2444, V5Z8W4)
